# Aminoacyl-tRNA biosynthesis - Qipengyuania flava
KEGG pathway efv00970
Organism: Qipengyuania flava (Prokaryotes > Bacteria > Alphaproteobacteria > Qipengyuania)
Derived from the reference map by orthology, which does not show that the pathway is active here.
Class: Genetic Information Processing > Translation

Reactions:
- L-Tyrosine => L-Tyrosyl-tRNA(Tyr). ATP + L-Tyrosine + tRNA(Tyr) <=> AMP + Diphosphate + L-Tyrosyl-tRNA(Tyr) (R02918, EC 6.1.1.1). Catalysed by tyrosyl-tRNA synthetase: CHH26_08470.
- L-Alanine => L-Alanyl-tRNA. ATP + L-Alanine + tRNA(Ala) <=> AMP + Diphosphate + L-Alanyl-tRNA (R03038, EC 6.1.1.7). Catalysed by alanyl-tRNA synthetase: CHH26_06700.
- L-Arginine => L-Arginyl-tRNA(Arg). ATP + L-Arginine + tRNA(Arg) <=> AMP + Diphosphate + L-Arginyl-tRNA(Arg) (R03646, EC 6.1.1.19). Catalysed by arginyl-tRNA synthetase: CHH26_12445.
- L-Asparaginyl-tRNA(Asn) => L-Aspartyl-tRNA(Asn). L-Asparaginyl-tRNA(Asn) + L-Glutamate + Orthophosphate + ADP <=> L-Aspartyl-tRNA(Asn) + L-Glutamine + ATP + H2O (R04212, EC 6.3.5.6). Catalysed by aspartyl-tRNA(Asn)/glutamyl-tRNA(Gln) amidotransferase subunit A: CHH26_12620; aspartyl-tRNA(Asn)/glutamyl-tRNA(Gln) amidotransferase subunit B: CHH26_12610; aspartyl-tRNA(Asn)/glutamyl-tRNA(Gln) amidotransferase subunit C: CHH26_12625.
- L-Cysteine => L-Cysteinyl-tRNA(Cys). ATP + L-Cysteine + tRNA(Cys) <=> AMP + Diphosphate + L-Cysteinyl-tRNA(Cys) (R03650, EC 6.1.1.16). Catalysed by cysteinyl-tRNA synthetase: CHH26_05635.
- Glutaminyl-tRNA => L-Glutamyl-tRNA(Gln). Glutaminyl-tRNA + L-Glutamate + Orthophosphate + ADP <=> L-Glutamyl-tRNA(Gln) + L-Glutamine + ATP + H2O (R03905, EC 6.3.5.7). Catalysed by aspartyl-tRNA(Asn)/glutamyl-tRNA(Gln) amidotransferase subunit A: CHH26_12620; aspartyl-tRNA(Asn)/glutamyl-tRNA(Gln) amidotransferase subunit B: CHH26_12610; aspartyl-tRNA(Asn)/glutamyl-tRNA(Gln) amidotransferase subunit C: CHH26_12625.
- Glycine => Glycyl-tRNA(Gly). ATP + Glycine + tRNA(Gly) <=> AMP + Diphosphate + Glycyl-tRNA(Gly) (R03654, EC 6.1.1.14). Catalysed by glycyl-tRNA synthetase alpha chain: CHH26_08530; glycyl-tRNA synthetase beta chain: CHH26_08525.
- L-Histidine => L-Histidyl-tRNA(His). ATP + L-Histidine + tRNA(His) <=> AMP + Diphosphate + L-Histidyl-tRNA(His) (R03655, EC 6.1.1.21). Catalysed by histidyl-tRNA synthetase: CHH26_02020.
- L-Isoleucine => L-Isoleucyl-tRNA(Ile). ATP + L-Isoleucine + tRNA(Ile) <=> AMP + Diphosphate + L-Isoleucyl-tRNA(Ile) (R03656, EC 6.1.1.5). Catalysed by isoleucyl-tRNA synthetase: CHH26_01470.
- L-Leucine => L-Leucyl-tRNA. ATP + L-Leucine + tRNA(Leu) <=> AMP + Diphosphate + L-Leucyl-tRNA (R03657, EC 6.1.1.4). Catalysed by leucyl-tRNA synthetase: CHH26_00380.
- L-Lysine => L-Lysyl-tRNA. ATP + L-Lysine + tRNA(Lys) <=> AMP + Diphosphate + L-Lysyl-tRNA (R03658, EC 6.1.1.6). Catalysed by lysyl-tRNA synthetase, class I: CHH26_10985.
- L-Methionine => L-Methionyl-tRNA. ATP + L-Methionine + tRNA(Met) <=> AMP + Diphosphate + L-Methionyl-tRNA (R03659, EC 6.1.1.10). Catalysed by methionyl-tRNA synthetase: CHH26_08210.
- L-Methionyl-tRNA + 10-Formyltetrahydrofolate <=> Tetrahydrofolate + N-Formylmethionyl-tRNA (R03940, EC 2.1.2.9). Catalysed by methionyl-tRNA formyltransferase: CHH26_12040.
- L-Phenylalanine => L-Phenylalanyl-tRNA(Phe). ATP + L-Phenylalanine + tRNA(Phe) <=> AMP + Diphosphate + L-Phenylalanyl-tRNA(Phe) (R03660, EC 6.1.1.20). Catalysed by phenylalanyl-tRNA synthetase alpha chain: CHH26_01705; phenylalanyl-tRNA synthetase beta chain: CHH26_01710.
- L-Proline => L-Prolyl-tRNA(Pro). ATP + L-Proline + tRNA(Pro) <=> AMP + Diphosphate + L-Prolyl-tRNA(Pro) (R03661, EC 6.1.1.15). Catalysed by prolyl-tRNA synthetase: CHH26_08290.
- L-Serine => L-Seryl-tRNA(Ser). ATP + L-Serine + tRNA(Ser) <=> AMP + Diphosphate + L-Seryl-tRNA(Ser) (R03662, EC 6.1.1.11). Catalysed by seryl-tRNA synthetase: CHH26_13175.
- L-Threonine => L-Threonyl-tRNA(Thr). ATP + L-Threonine + tRNA(Thr) <=> AMP + Diphosphate + L-Threonyl-tRNA(Thr) (R03663, EC 6.1.1.3). Catalysed by threonyl-tRNA synthetase: CHH26_00470.
- L-Tryptophan => L-Tryptophanyl-tRNA(Trp). ATP + L-Tryptophan + tRNA(Trp) <=> AMP + Diphosphate + L-Tryptophanyl-tRNA(Trp) (R03664, EC 6.1.1.2). Catalysed by tryptophanyl-tRNA synthetase: trpS (CHH26_15050).
- L-Valine => L-Valyl-tRNA(Val). ATP + L-Valine + tRNA(Val) <=> AMP + Diphosphate + L-Valyl-tRNA(Val) (R03665, EC 6.1.1.9). Catalysed by valyl-tRNA synthetase: CHH26_12695.
- L-Aspartate => L-Aspartyl-tRNA(Asp). tRNA(Asp) + L-Aspartate + ATP <=> L-Aspartyl-tRNA(Asp) + Diphosphate + AMP (R05577, EC 6.1.1.12). Catalysed by aspartyl-tRNA synthetase: CHH26_10490.
- L-Glutamate => L-Glutamyl-tRNA(Glu). tRNA(Glu) + L-Glutamate + ATP <=> L-Glutamyl-tRNA(Glu) + Diphosphate + AMP (R05578, EC 6.1.1.17). Catalysed by glutamyl-tRNA synthetase: CHH26_02390, CHH26_07920.
- L-Serine => L-Seryl-tRNA(Sec). ATP + L-Serine + tRNA(Sec) <=> AMP + Diphosphate + L-Seryl-tRNA(Sec) (R08218, EC 6.1.1.11). Catalysed by seryl-tRNA synthetase: CHH26_13175.

Other genes on the map:
- CHH26_07055: tRNA-Ala [K14218]
- CHH26_01960: tRNA-Ala [K14218]
- CHH26_04480: tRNA-Ala [K14218]
- CHH26_12180: tRNA-Ala [K14218]
- CHH26_00705: tRNA-Arg [K14219]
- CHH26_04645: tRNA-Arg [K14219]
- CHH26_09625: tRNA-Arg [K14219]
- CHH26_08005: tRNA-Arg [K14219]
- CHH26_09425: tRNA-Asn [K14220]
- CHH26_09255: tRNA-Asp [K14221]
- CHH26_03805: tRNA-Cys [K14222]
- CHH26_09780: tRNA-Gln [K14223]
- CHH26_11325: tRNA-Gln [K14223]
- CHH26_14870: tRNA-Gln [K14223]
- CHH26_08975: tRNA-Glu [K14224]
- CHH26_08980: tRNA-Glu [K14224]
- CHH26_15315: tRNA-Gly [K14225]
- CHH26_01585: tRNA-Gly [K14225]
- CHH26_13580: tRNA-Gly [K14225]
- CHH26_10610: tRNA-His [K14226]
- CHH26_01955: tRNA-Ile [K14227]
- CHH26_04475: tRNA-Ile [K14227]
- CHH26_12855: tRNA-Leu [K14228]
- CHH26_09140: tRNA-Leu [K14228]
- CHH26_00565: tRNA-Leu [K14228]
- CHH26_02535: tRNA-Leu [K14228]
- CHH26_15170: tRNA-Leu [K14228]
- CHH26_03565: tRNA-Lys [K14229]
- CHH26_08640: tRNA-Lys [K14229]
- CHH26_10455: tRNA-Met [K14230]
- CHH26_01975: tRNA-Met [K14230]
- CHH26_04495: tRNA-Met [K14230]
- CHH26_10925: tRNA-Met [K14230]
- CHH26_11570: tRNA-Phe [K14231]
- CHH26_09280: tRNA-Pro [K14232]
- CHH26_10850: tRNA-Pro [K14232]
- CHH26_10930: tRNA-Pro [K14232]
- CHH26_04910: tRNA-Ser [K14233]
- CHH26_08240: tRNA-Ser [K14233]
- CHH26_04305: tRNA-Ser [K14233]
- CHH26_14650: tRNA-Ser [K14233]
- CHH26_04000: tRNA-Thr [K14234]
- CHH26_01500: tRNA-Thr [K14234]
- CHH26_05140: tRNA-Thr [K14234]
- CHH26_03675: tRNA-Trp [K14235]
- CHH26_10725: tRNA-Tyr [K14236]
- CHH26_12940: tRNA-Val [K14237]
- CHH26_12060: tRNA-Val [K14237]
- CHH26_06835: tRNA-Val [K14237]
